Glycolysis / Gluconeogenesis - Oncorhynchus kisutch (coho salmon)
KEGG pathway oki00010
Organism: Oncorhynchus kisutch (coho salmon) (Eukaryotes > Animals > Fishes > other Teleostei)
Genes are placed on KEGG's reference pathway by orthology. The organism may not use every step.
Class: Metabolism > Carbohydrate metabolism

Glycolysis is the process of converting glucose into pyruvate and generating small amounts of ATP (energy) and NADH (reducing power). It is a central pathway that produces important precursor metabolites: six-carbon compounds of glucose-6P and fructose-6P and three-carbon compounds of glycerone-P, glyceraldehyde-3P, glycerate-3P, phosphoenolpyruvate, and pyruvate. Acetyl-CoA, another important precursor metabolite, is produced by oxidative decarboxylation of pyruvate. When the enzyme genes of this pathway are examined in completely sequenced genomes, the reaction steps of three-carbon compounds from glycerone-P to pyruvate form a conserved core module, which is found in almost all organisms and which sometimes contains operon structures in bacterial genomes. Gluconeogenesis is a synthesis pathway of glucose from noncarbohydrate precursors. It is essentially a reversal of glycolysis with minor variations of alternative paths.

Glycolysis (Embden-Meyerhof pathway), glucose => pyruvate (module M00001, complete in this genome)
1. alpha-D-Glucose => alpha-D-Glucose 6-phosphate. ATP + alpha-D-Glucose <=> ADP + alpha-D-Glucose 6-phosphate (R01786, EC 2.7.1.1, 2.7.1.2). Catalysed by hexokinase: 109865768, 109881999, 109888971, 109889444, 109892139, 109896080, hk1 (109899887), hkdc1 (109899888); glucokinase: 109882794, 109896132. Alternatively: alpha-D-Glucose + ADP <=> alpha-D-Glucose 6-phosphate + AMP (R09085, EC 2.7.1.147). Catalysed by ADP-dependent glucokinase: adpgk (109867298), 109894635, 109903898.
2. alpha-D-Glucose 6-phosphate <=> D-Fructose 6-phosphate (R13199, EC 5.3.1.9). Catalysed by glucose-6-phosphate isomerase: gpia (109866817), 109881357, gpib (109884761).
3. D-Fructose 6-phosphate => D-Fructose 1,6-bisphosphate. ATP + D-Fructose 6-phosphate <=> ADP + D-Fructose 1,6-bisphosphate (R00756, EC 2.7.1.11). Catalysed by 6-phosphofructokinase 1: 109869022, pfkla (109870961), 109871622, 109874693, 109891127, pfkmb (109895819), pfkpa (109910001).
4. D-Fructose 1,6-bisphosphate <=> Glycerone phosphate + D-Glyceraldehyde 3-phosphate (R01068, EC 4.1.2.13). Catalysed by fructose-bisphosphate aldolase, class I: 109864948, 109865621, aldocb (109874400), 109879605, 109893107, 109898221, 109905079, 109906084, 109909120.
5. Glycerone phosphate <=> D-Glyceraldehyde 3-phosphate. D-Glyceraldehyde 3-phosphate <=> Glycerone phosphate (R01015, EC 5.3.1.1). Catalysed by triosephosphate isomerase (TIM): 109864339, 109902176, tpi1a (109903629), 109907548.
6. D-Glyceraldehyde 3-phosphate <=> 3-Phospho-D-glyceroyl phosphate. D-Glyceraldehyde 3-phosphate + Orthophosphate + NAD+ <=> 3-Phospho-D-glyceroyl phosphate + NADH + H+ (R01061, EC 1.2.1.12). Catalysed by glyceraldehyde 3-phosphate dehydrogenase (phosphorylating): 109883116, 109903665, gapdh (109906111), 109907556, 109907557; glyceraldehyde-3-phosphate dehydrogenase (phosphorylating), spermatogenic: 109901831, gapdhs (109907308).
7. 3-Phospho-D-glyceroyl phosphate <=> 3-Phospho-D-glycerate. ATP + 3-Phospho-D-glycerate <=> ADP + 3-Phospho-D-glyceroyl phosphate (R01512, EC 2.7.2.3). Catalysed by phosphoglycerate kinase: 109873486, 109892783.
8. 3-Phospho-D-glycerate <=> 2-Phospho-D-glycerate. 2-Phospho-D-glycerate <=> 3-Phospho-D-glycerate (R01518, EC 5.4.2.11). Catalysed by 2,3-bisphosphoglycerate-dependent phosphoglycerate mutase: 109868561, 109874031, 109880189, 109880855, 109899844, 116359031; bisphosphoglycerate/phosphoglycerate mutase: 109867194, 109889656.
9. 2-Phospho-D-glycerate <=> Phosphoenolpyruvate. 2-Phospho-D-glycerate <=> Phosphoenolpyruvate + H2O (R00658, EC 4.2.1.11). Catalysed by enolase 1/2/3: eno3 (109881981), 109884890, 109885655, eno1b (109893686), 109900570, 109903630, 109907549, eno1a (109908388), 116353075; enolase 4: eno4 (109899094).
10. Phosphoenolpyruvate => Pyruvate. ATP + Pyruvate <=> ADP + Phosphoenolpyruvate (R00200, EC 2.7.1.40). Catalysed by pyruvate kinase: 109881270, 109884269, 109885414, pkma (109887134), 109895426.

Gluconeogenesis, oxaloacetate => fructose-6P (module M00003, complete in this genome)
1. Oxaloacetate => Phosphoenolpyruvate. GTP + Oxaloacetate <=> GDP + Phosphoenolpyruvate + CO2 (R00431, EC 4.1.1.32). Catalysed by phosphoenolpyruvate carboxykinase (GTP): pck1 (109891130), pck2 (109899349), 109909780. Alternatively: ITP + Oxaloacetate <=> IDP + Phosphoenolpyruvate + CO2 (R00726, EC 4.1.1.32). Catalysed by phosphoenolpyruvate carboxykinase (GTP): pck1, pck2, 109909780.
2. Phosphoenolpyruvate <=> 2-Phospho-D-glycerate. Reaction R00658 (eno3, 109884890, 109885655, eno1b, 109900570, 109903630, 109907549, eno1a, 116353075, eno4), as in step 9 of module M00001.
3. 2-Phospho-D-glycerate <=> 3-Phospho-D-glycerate. Reaction R01518 (109868561, 109874031, 109880189, 109880855, 109899844, 116359031, 109867194, 109889656), as in step 8 of module M00001.
4. 3-Phospho-D-glycerate <=> 3-Phospho-D-glyceroyl phosphate. Reaction R01512 (109873486, 109892783), as in step 7 of module M00001.
5. 3-Phospho-D-glyceroyl phosphate <=> D-Glyceraldehyde 3-phosphate. Reaction R01061 (109883116, 109903665, gapdh, 109907556, 109907557, 109901831, gapdhs), as in step 6 of module M00001.
6. D-Glyceraldehyde 3-phosphate <=> Glycerone phosphate. Reaction R01015 (109864339, 109902176, tpi1a, 109907548), as in step 5 of module M00001.
7. Glycerone phosphate + D-Glyceraldehyde 3-phosphate <=> D-Fructose 1,6-bisphosphate. Reaction R01068 (109864948, 109865621, aldocb, 109879605, 109893107, 109898221, 109905079, 109906084, 109909120), as in step 4 of module M00001.
8. D-Fructose 1,6-bisphosphate => D-Fructose 6-phosphate. D-Fructose 1,6-bisphosphate + H2O <=> D-Fructose 6-phosphate + Orthophosphate (R00762, EC 3.1.3.11). Catalysed by fructose-1,6-bisphosphatase I: 109868642, fbp1a (109876109), fbp2 (109885090), 109892397.

Pyruvate oxidation, pyruvate => acetyl-CoA (module M00307, complete in this genome)
1. Pyruvate + Thiamin diphosphate => 2-(alpha-Hydroxyethyl)thiamine diphosphate. Pyruvate + Thiamin diphosphate <=> 2-(alpha-Hydroxyethyl)thiamine diphosphate + CO2 (R00014, EC 1.2.4.1). Catalysed by pyruvate dehydrogenase E1 component subunit alpha: 109872568, pdha1a (109873622), 109898999, 109909898; pyruvate dehydrogenase E1 component subunit beta: 109881511, pdhb (109891677).
2. 2-(alpha-Hydroxyethyl)thiamine diphosphate + Enzyme N6-(lipoyl)lysine <=> [Dihydrolipoyllysine-residue acetyltransferase] S-acetyldihydrolipoyllysine + Thiamin diphosphate (R03270, EC 1.2.4.1). Catalysed by pyruvate dehydrogenase E1 component subunit alpha: 109872568, pdha1a, 109898999, 109909898; pyruvate dehydrogenase E1 component subunit beta: 109881511, pdhb.
3. [Dihydrolipoyllysine-residue acetyltransferase] S-acetyldihydrolipoyllysine <=> Acetyl-CoA + Enzyme N6-(dihydrolipoyl)lysine. Acetyl-CoA + Enzyme N6-(dihydrolipoyl)lysine <=> CoA + [Dihydrolipoyllysine-residue acetyltransferase] S-acetyldihydrolipoyllysine (R02569, EC 2.3.1.12). Catalysed by pyruvate dehydrogenase E2 component (dihydrolipoyllysine-residue acetyltransferase): dlat (109873348), 109877917.
- Alternative to steps 1-3: Pyruvate => Acetyl-CoA. Pyruvate + CoA + NAD+ <=> Acetyl-CoA + CO2 + NADH + H+ (R00209, EC 1.2.1.104). Catalysed by pyruvate dehydrogenase E1 component subunit alpha: 109872568, pdha1a, 109898999, 109909898; pyruvate dehydrogenase E1 component subunit beta: 109881511, pdhb; dihydrolipoyl dehydrogenase: 109867126, 109897784; pyruvate dehydrogenase E2 component (dihydrolipoyllysine-residue acetyltransferase): dlat, 109877917.
4. Enzyme N6-(dihydrolipoyl)lysine <=> Enzyme N6-(lipoyl)lysine. Enzyme N6-(dihydrolipoyl)lysine + NAD+ <=> Enzyme N6-(lipoyl)lysine + NADH + H+ (R07618, EC 1.8.1.4). Catalysed by dihydrolipoyl dehydrogenase: 109867126, 109897784.

Further reactions
- alpha-D-Glucose <=> beta-D-Glucose (R01602, EC 5.1.3.3). Catalysed by aldose 1-epimerase: galm (109899789).
- beta-D-Glucose => beta-D-Glucose 6-phosphate. ATP + beta-D-Glucose <=> ADP + beta-D-Glucose 6-phosphate (R01600, EC 2.7.1.1, 2.7.1.2). Catalysed by hexokinase: 109865768, 109881999, 109888971, 109889444, 109892139, 109896080, hk1, hkdc1; glucokinase: 109882794, 109896132.
- beta-D-Glucose <=> beta-D-Glucose 6-phosphate. beta-D-Glucose + ADP <=> beta-D-Glucose 6-phosphate + AMP (R09086, EC 2.7.1.147). Catalysed by ADP-dependent glucokinase: adpgk, 109894635, 109903898.
- alpha-D-Glucose 6-phosphate => alpha-D-Glucose. alpha-D-Glucose 6-phosphate + H2O <=> alpha-D-Glucose + Orthophosphate (R01788, EC 3.1.3.9). Catalysed by glucose-6-phosphatase: 109865995, g6pc2 (109866417), g6pc3 (109870266), 109870356, 109870370, 109897336, 109898538.
- alpha-D-Glucose 6-phosphate <=> beta-D-Glucose 6-phosphate (R02739, EC 5.3.1.9). Catalysed by glucose-6-phosphate isomerase: gpia, 109881357, gpib.
- alpha-D-Glucose 6-phosphate <=> beta-D-Fructose 6-phosphate (R02740, EC 5.3.1.9). Catalysed by glucose-6-phosphate isomerase: gpia, 109881357, gpib.
- 3-Phospho-D-glyceroyl phosphate <=> 2,3-Bisphospho-D-glycerate (R01662, EC 5.4.2.4). Catalysed by bisphosphoglycerate/phosphoglycerate mutase: 109867194, 109889656.
- 2,3-Bisphospho-D-glycerate <=> 3-Phospho-D-glycerate. 2,3-Bisphospho-D-glycerate + Protein histidine <=> 3-Phospho-D-glycerate + Protein N(tau)-phospho-L-histidine (R01516, EC 5.4.2.11). Catalysed by bisphosphoglycerate/phosphoglycerate mutase: 109867194, 109889656.
- 2,3-Bisphospho-D-glycerate => 2-Phospho-D-glycerate. 2,3-Bisphospho-D-glycerate + H2O <=> 2-Phospho-D-glycerate + Orthophosphate (R09532, EC 3.1.3.80). Catalysed by multiple inositol-polyphosphate phosphatase / 2,3-bisphosphoglycerate 3-phosphatase: minpp1 (109865969), 109870352, 109889945.
- Acetate => Acetyl-CoA. ATP + Acetate + CoA <=> AMP + Diphosphate + Acetyl-CoA (R00235, EC 6.2.1.1). Catalysed by acetyl-CoA synthetase: 109869323, 109879626, 109880792, 109881560, acss1 (109889853), 109907850.
- Acetaldehyde <=> Acetate. Acetaldehyde + NAD+ + H2O <=> Acetate + NADH + H+ (R00710, EC 1.2.1.3). Catalysed by aldehyde dehydrogenase (NAD+): aldh3a2b (109864438), 109876466, 109876471, 109883854, aldh16a1 (109893142), 109901850, 109905018, 109907444; aldehyde dehydrogenase family 9 member A1: aldh9a1b (109874841), 109902815; aldehyde dehydrogenase family 7 member A1: aldh7a1 (109868429).
- Acetaldehyde <=> Acetate. Acetaldehyde + NADP+ + H2O <=> Acetate + NADPH + H+ (R00711, EC 1.2.1.5). Catalysed by aldehyde dehydrogenase (NAD(P)+): aldh3b4 (109871497), 109892284, 109893596.
- (S)-Lactate <=> Pyruvate. (S)-Lactate + NAD+ <=> Pyruvate + NADH + H+ (R00703, EC 1.1.1.27). Catalysed by L-lactate dehydrogenase: 109864373, 109867497, ldha (109867664), ldhbb (109889664), 109889702, 109896813.
- Ethanol <=> Acetaldehyde. Ethanol + NADP+ <=> Acetaldehyde + NADPH + H+ (R00746, EC 1.1.1.2). Catalysed by alcohol dehydrogenase (NADP+): akr1a1a (109895995), 109898113, 109902819.
- Ethanol <=> Acetaldehyde. Ethanol + NAD+ <=> Acetaldehyde + NADH + H+ (R00754, EC 1.1.1.1). Catalysed by S-(hydroxymethyl)glutathione dehydrogenase / alcohol dehydrogenase: 109864832, 109894409.
- D-Glucose 1-phosphate <=> alpha-D-Glucose 6-phosphate (R00959, EC 5.4.2.2). Catalysed by phosphoglucomutase: 109874632, 109898136, pgm1 (109902852); phosphoglucomutase / phosphopentomutase: pgm2 (109885010), 116362654.

Compounds on the reference map, across all species
Pyruvate; Acetyl-CoA; D-Glucose; Acetate; Oxaloacetate; Thiamin diphosphate; Phosphoenolpyruvate; Acetaldehyde; D-Fructose 6-phosphate; D-Glucose 1-phosphate; Glycerone phosphate; D-Glyceraldehyde 3-phosphate; (S)-Lactate; 3-Phospho-D-glycerate; beta-D-Glucose; 3-Phospho-D-glyceroyl phosphate; alpha-D-Glucose; D-Fructose 1,6-bisphosphate; Ethanol; 2-Phospho-D-glycerate; alpha-D-Glucose 6-phosphate; 2,3-Bisphospho-D-glycerate; beta-D-Glucose 6-phosphate; Salicin; 2-(alpha-Hydroxyethyl)thiamine diphosphate; Arbutin; Arbutin 6-phosphate; Salicin 6-phosphate; Enzyme N6-(lipoyl)lysine; Enzyme N6-(dihydrolipoyl)lysine; [Dihydrolipoyllysine-residue acetyltransferase] S-acetyldihydrolipoyllysine

Modules complete in this genome
- Glycolysis, core module involving three-carbon compounds (M00002)
- Gluconeogenesis, oxaloacetate => fructose-6P (M00003)
- Glycolysis (Embden-Meyerhof pathway), glucose => pyruvate (M00001)
- Pyruvate oxidation, pyruvate => acetyl-CoA (M00307)

Related pathways
- Citrate cycle (TCA cycle); Pentose phosphate pathway; Starch and sucrose metabolism; Pyruvate metabolism; Propanoate metabolism
